L-histidine biosynthesis in Azomonas agilis

Class: Amino-acid biosynthesis. Proteins placed by automatic annotation (unreviewed entries).

Sub-pathway: L-histidine from 5-phospho-alpha-D-ribose 1-diphosphate
Step 1 of 9: ATP phosphoribosyltransferase (EC 2.4.2.17). Genes: hisG (LX59_00805, A0A562J0X8)
  1-(5-phospho-beta-D-ribosyl)-ATP + diphosphate = 5-phospho-alpha-D-ribose 1-diphosphate + ATP [RHEA:18473]
Step 2 of 9: phosphoribosyl-ATP diphosphatase (EC 3.6.1.31). Genes: hisE (LX59_01550, A0A562IK49)
  1-(5-phospho-beta-D-ribosyl)-ATP + H2O = 1-(5-phospho-beta-D-ribosyl)-5'-AMP + diphosphate + H(+) [RHEA:22828]
Step 3 of 9: phosphoribosyl-AMP cyclohydrolase (EC 3.5.4.19); phosphoribosyl-ATP diphosphatase (EC 3.6.1.31). Genes: hisI (LX59_01549, A0A562IJS2)
  1-(5-phospho-beta-D-ribosyl)-5'-AMP + H2O = 1-(5-phospho-beta-D-ribosyl)-5-[(5-phospho-beta-D-ribosylamino)methylideneamino]imidazole-4-carboxamide [RHEA:20049]
  1-(5-phospho-beta-D-ribosyl)-ATP + H2O = 1-(5-phospho-beta-D-ribosyl)-5'-AMP + diphosphate + H(+) [RHEA:22828]
Step 4 of 9: 1-(5-phosphoribosyl)-5-[(5-phosphoribosylamino)methylideneamino]imidazole-4-carboxamide isomerase (EC 5.3.1.16). Genes: hisA (LX59_01685, A0A562IK51)
  1-(5-phospho-beta-D-ribosyl)-5-[(5-phospho-beta-D-ribosylamino)methylideneamino]imidazole-4-carboxamide = 5-[(5-phospho-1-deoxy-D-ribulos-1-ylimino)methylamino]-1-(5-phospho-beta-D-ribosyl)imidazole-4-carboxamide [RHEA:15469]
Step 5 of 9: imidazole glycerol-phosphate synthase (EC 4.3.2.10). Genes: hisF (LX59_01687, A0A562IL35)
  5-[(5-phospho-1-deoxy-D-ribulos-1-ylimino)methylamino]-1-(5-phospho-beta-D-ribosyl)imidazole-4-carboxamide + L-glutamine = D-erythro-1-(imidazol-4-yl)glycerol 3-phosphate + 5-amino-1-(5-phospho-beta-D-ribosyl)imidazole-4-carboxamide + L-glutamate + H(+) [RHEA:24793]
Step 5 of 9: imidazole glycerol-phosphate synthase (EC 4.3.2.10); glutaminase (EC 3.5.1.2). Genes: hisH (LX59_01684, A0A562IKD6)
  5-[(5-phospho-1-deoxy-D-ribulos-1-ylimino)methylamino]-1-(5-phospho-beta-D-ribosyl)imidazole-4-carboxamide + L-glutamine = D-erythro-1-(imidazol-4-yl)glycerol 3-phosphate + 5-amino-1-(5-phospho-beta-D-ribosyl)imidazole-4-carboxamide + L-glutamate + H(+) [RHEA:24793]
  L-glutamine + H2O = L-glutamate + NH4(+) [RHEA:15889]
Step 6 of 9: imidazoleglycerol-phosphate dehydratase (EC 4.2.1.19). Genes: hisB (LX59_01683, A0A562IK64)
  D-erythro-1-(imidazol-4-yl)glycerol 3-phosphate = 3-(imidazol-4-yl)-2-oxopropyl phosphate + H2O [RHEA:11040]
Step 7 of 9: histidinol-phosphate transaminase (EC 2.6.1.9). Genes: hisC (LX59_01913, A0A562I1Q9), hisC (LX59_00807, A0A562J0T1)
  L-histidinol phosphate + 2-oxoglutarate = 3-(imidazol-4-yl)-2-oxopropyl phosphate + L-glutamate [RHEA:23744]
Step 9 of 9: histidinol dehydrogenase (EC 1.1.1.23). Genes: hisD (LX59_00806, A0A562J0E0)
  L-histidinol + 2 NAD(+) + H2O = L-histidine + 2 NADH + 3 H(+) [RHEA:20641]

Not placed at a step:
Other members. Genes: hisZ (LX59_00126, A0A562J1Q4)
